One subsystem of EMBL GEMs Methylocella silvestris BL2, a genome-scale metabolic model of Methylocella silvestris BL2: 4 reactions and 3 genes.
The model file names no subsystems; reactions are grouped by the subsystem or pathway that their identifiers have in BiGG, VMH, KEGG or MetaCyc, so a group may be only a fragment of its pathway.

1. Adenylate kinase (d form)
   DAMP + DATP <-> 2 DADP  (cytosol)
   Genes: WP_012589601.1

2. Adenylate kinase
   CMP + CTP <-> 2 CDP  (cytosol)
   Genes: WP_012589601.1

3. Adenylate kinase
   CTP + DCMP <-> CDP + DCDP  (cytosol)
   Genes: WP_012589601.1

4. Sulfate adenylyltransferase, EC 2.7.7.4
   ATP + H+ + Sulfate -> Adenosine 5'-phosphosulfate + Diphosphate  (cytosol)
   Genes: WP_012590796.1 and WP_083772300.1

Subsystem: Nucleotides